A KEGG organism pathway
Organism: Winogradskyella sp. PG-2 (Prokaryotes > Bacteria > Bacteroidota > Winogradskyella)
Derived from the reference map by orthology, which does not show that the pathway is active here.

Genes:
WPG_2292: outer membrane efflux protein [K12340]
WPG_0875: RND efflux system, outer membrane lipoprotein CmeC [K12340]
WPG_2117: agglutination protein [K12340]
WPG_0998: outer membrane efflux protein precursor [K12340]
WPG_2169: outer membrane efflux protein precursor [K12340]
WPG_0717: outer membrane efflux protein [K12340]
WPG_0443: protein-export membrane protein SecD [K12257]
WPG_2437: preprotein translocase subunit SecE [K03073]
WPG_2097: preprotein translocase subunit SecG [K03075]
WPG_0520: preprotein translocase secY subunit [K03076]
WPG_0069: preprotein translocase subunit YajC [K03210]
WPG_0224: inner membrane protein translocase component YidC, long form [K03217]
WPG_0196: protein export cytoplasm protein SecA ATPase RNA helicase [K03070; EC 7.4.2.8]
WPG_2525: signal recognition particle receptor protein FtsY [K03110]
WPG_0484: signal recognition particle, subunit Ffh SRP54 [K03106; EC 3.6.5.4]
WPG_1336: twin-arginine translocation protein TatA [K03116]
WPG_2037: sec-independent protein translocase protein TatE, putative [K03116]
WPG_0151: twin-arginine translocation protein TatC [K03118]

The pathway described above: Bacterial secretion system - Winogradskyella sp. PG-2
KEGG pathway win03070
Class: Environmental Information Processing > Membrane transport
